Sphingolipid metabolism in Falcunculus frontatus

Class: Lipid metabolism. Proteins placed by automatic annotation (unreviewed entries).

Member: sphingomyelin phosphodiesterase (EC 3.1.4.12). Genes: Smpd3 (FALFRO_R07808, A0A7K6LSU5)
  a sphingomyelin + H2O = phosphocholine + an N-acylsphing-4-enine + H(+) [RHEA:19253]
  an N-(acyl)-sphingosylphosphocholine + H2O = an N-acyl-sphingoid base + phosphocholine + H(+) [RHEA:45300]
  1-O-octadecyl-sn-glycero-3-phosphocholine + H2O = 1-O-octadecyl-sn-glycerol + phosphocholine + H(+) [RHEA:39923]
  a sphingosylphosphocholine + H2O = a sphingoid base + phosphocholine + H(+) [RHEA:45296]
  1-hexadecanoyl-sn-glycero-3-phosphocholine + H2O = 1-hexadecanoyl-sn-glycerol + phosphocholine + H(+) [RHEA:41119]
  N-(hexadecanoyl)-sphing-4-enine-1-phosphocholine + H2O = N-hexadecanoylsphing-4-enine + phosphocholine + H(+) [RHEA:45644]
  N-(tetracosanoyl)-sphing-4-enine-1-phosphocholine + H2O = N-tetracosanoyl-sphing-4-enine + phosphocholine + H(+) [RHEA:45324]
  N-(15Z-tetracosenoyl)sphing-4-enine-1-phosphocholine + H2O = N-(15Z-tetracosenoyl)-sphing-4-enine + phosphocholine + H(+) [RHEA:45320]
Member: ceramidase (EC 3.5.1.23). Genes: Acer2 (FALFRO_R05851, A0A7K6LJ64), Acer3 (FALFRO_R02435, A0A7K6LKR9), Acer1 (FALFRO_R02348, A0A7K6LPI1)
  an N-acylsphing-4-enine + H2O = sphing-4-enine + a fatty acid [RHEA:20856]
  N-(9Z-octadecenoyl)-sphing-4-enine + H2O = sphing-4-enine + (9Z)-octadecenoate [RHEA:41299]
  an N-acylsphinganine + H2O = sphinganine + a fatty acid [RHEA:33551]
Member. Genes: Cers3 (FALFRO_R00273, A0A7K6KVC4), Cers6 (FALFRO_R04518, A0A7K6KWD4), Cers2 (FALFRO_R04265, A0A7K6L6X2), Cers4 (FALFRO_R11076, A0A7K6L769), Cers5 (FALFRO_R02548, A0A7K6L7S0)
  sphinganine + octadecanoyl-CoA = N-(octadecanoyl)-sphinganine + CoA + H(+) [RHEA:36547]
Member. Genes: Ugcg (FALFRO_R06809, A0A7K6LUC5)
  UDP-alpha-D-xylose + an N-acylsphing-4-enine = a beta-D-xylosyl-(1<->1')-N-acylsphing-4-enine + UDP + H(+) [RHEA:70243]
  N-(9Z-octadecenoyl)-sphing-4-enine + UDP-alpha-D-xylose = beta-D-xylosyl-(1<->1')-N-(9Z-octadecenoyl)-sphing-4-enine + UDP + H(+) [RHEA:70247]
Other members. Genes: Sptssb_1 (FALFRO_R05838, A0A7K6LDN9), Sptssb_0 (FALFRO_R02647, A0A7K6LFP4)
